Acarbose and validamycin biosynthesis - Paenibacillus urinalis
KEGG pathway pui00525
Organism: Paenibacillus urinalis (Prokaryotes > Bacteria > Bacilli > Paenibacillus)
Derived from the reference map by orthology, which does not show that the pathway is active here.
Class: Metabolism > Biosynthesis of other secondary metabolites

Reactions
D-Glucose 1-phosphate => dTDP-glucose. dTTP + D-Glucose 1-phosphate <=> Diphosphate + dTDP-glucose (R02328, EC 2.7.7.24). Catalysed by glucose-1-phosphate thymidylyltransferase: PUW25_05600, PUW25_20595.
dTDP-glucose => dTDP-4-oxo-6-deoxy-D-glucose. dTDP-glucose <=> dTDP-4-oxo-6-deoxy-D-glucose + H2O (R06513, EC 4.2.1.46). Catalysed by dTDP-glucose 4,6-dehydratase: rfbB (PUW25_05610), rfbB (PUW25_22465).
